Tyrosine metabolism in Leuconostoc mesenteroides subsp mesenteroides ATCC 8293
Subsystem of AGORA2 Leuconostoc mesenteroides subsp mesenteroides ATCC 8293, a genome-scale metabolic model of Leuconostoc mesenteroides subsp mesenteroides ATCC 8293, version 2.01. It holds 10 reactions and 25 genes.
Reactions are grouped by the subsystem they have in other AGORA2 strains.

reaction | equation | compartment | EC | gene rule | PMID
3, 4-Dihydroxyphenylethyleneglycol:NAD+ Oxidoreductase | 3,4-Dihydroxymandelaldehyde + proton + Nicotinamide adenine dinucleotide - reduced <-> 3,4-Dihydroxyphenylethyleneglycol + Nicotinamide adenine dinucleotide | cytoplasm | 1.1.1.1 | adhP [LEUM_RS09340] or LEUM_RS02945 [WP_011679419.1] or adhE [LEUM_RS00695] | -
4-Hydroxyphenylethanol:NAD+ oxidoreductase | Nicotinamide adenine dinucleotide + Tyrosol <-> (4-hydroxyphenyl)acetaldehyde + proton + Nicotinamide adenine dinucleotide - reduced | cytoplasm | - | LEUM_RS09785 [WP_011680530.1] or LEUM_RS09795 [WP_011680531.1] | -
3-Maleylpyruvate cis-trans-isomerase | Maleylpyruvate <-> 3-Fumarylpyruvate | cytoplasm | - | LEUM_RS03085 [WP_041775263.1] or LEUM_RS06005 [WP_011679952.1] | -
2-oxo-hept-3-ene-1,7-dioate hydratase | 2-Oxohept-3-ene-1,7-dioate + Water -> 2,4-Dihydroxyhept-2-enedioate | cytoplasm | 4.2.1.- | LEUM_RS10005 | -
prephenate dehydrogenase | Nicotinamide adenine dinucleotide + Prephenate -> 3-(4-hydroxyphenyl)pyruvate + Carbon dioxide + Nicotinamide adenine dinucleotide - reduced | cytoplasm | 1.3.1.12 | 203120.7.1160_15.peg | -
4-Hydroxyphenylpyruvate:oxygen oxidoreductase (decarboxylating) | 2 3-(4-hydroxyphenyl)pyruvate + O2 -> 2 4-hydroxyphenylacetate + 2 Carbon dioxide | cytoplasm | - | spxB [LEUM_RS04770] or spxB [WP_011679734.1] | -
Tyrosine Transaminase | 2-Oxoglutarate + L-tyrosine <-> 3-(4-hydroxyphenyl)pyruvate + L-glutamate | cytoplasm | 2.6.1.1, 2.6.1.5, 2.6.1.57, 2.6.1.9 | 203120.7.1344_18.peg or 203120.7.1368_21_16.peg or 203120.7.1368_21_16.peg or 203120.7.1373_21.peg or 203120.7.1536_17_20.peg or 203120.7.1536_17_20.peg or 203120.7.1806_18.peg or 203120.7.986_21.peg | -
PrephenateNADP+ oxidoreductase(decarboxylating) | Nicotinamide adenine dinucleotide phosphate + Prephenate -> 3-(4-hydroxyphenyl)pyruvate + Carbon dioxide + Nicotinamide adenine dinucleotide phosphate - reduced | cytoplasm | 1.3.1.13 | LEUM_RS05675 [WP_011679897.1] or LEUM_RS05675 | -
ATP:[protein]-L-tyrosine O-phosphotransferase (receptor-type) | ATP + proton + Protein tyrosine <-> Protein Tyrosine Phosphate + ADP | cytoplasm | - | LEUM_RS00050 [WP_010286857.1] or WP_011679069.1 or LEUM_RS08435 [WP_011680335.1] or WP_011679609.1 or LEUM_RS08810 [WP_010280580.1] or LEUM_RS05570 [WP_011679879.1] or LEUM_RS04070 | -
Aldehyde Oxidase Tyrosine Metabolism | 2,5-dihydroxybenzoate + Hydrogen peroxide + proton <-> Gentisate aldehyde + Water + O2 | cytoplasm | 1.2.3.1 | LEUM_RS05285 [WP_011679828.1] | -

Genes: adhP, LEUM_RS02945, adhE, spxB, LEUM_RS09785, LEUM_RS09795, LEUM_RS03085, LEUM_RS06005, LEUM_RS10005, 203120.7.1160_15.peg, LEUM_RS05675, LEUM_RS00050, WP_011679069.1, LEUM_RS08435, WP_011679609.1, LEUM_RS08810, LEUM_RS05570, LEUM_RS04070, 203120.7.1344_18.peg, 203120.7.1368_21_16.peg, 203120.7.1373_21.peg, 203120.7.1536_17_20.peg, 203120.7.1806_18.peg, 203120.7.986_21.peg, LEUM_RS05285